Malonyl-CoA biosynthesis in Pelagerythrobacter marensis

Class: Lipid metabolism. Proteins placed by automatic annotation (unreviewed entries).

Sub-pathway: malonyl-CoA from acetyl-CoA
Step 1 of 1: biotin carboxylase (EC 6.3.4.14). Genes: AM2010_681 (A0A0G3X828)
  N(6)-biotinyl-L-lysyl-[protein] + hydrogencarbonate + ATP = N(6)-carboxybiotinyl-L-lysyl-[protein] + ADP + phosphate + H(+) [RHEA:13501]
Step 1 of 1: acetyl-CoA carboxytransferase (EC 2.1.3.15). Genes: accA (AM2010_994, A0A0G3X6B5), accD (AM2010_1208, A0A0G3X7V9)
  N(6)-carboxybiotinyl-L-lysyl-[protein] + acetyl-CoA = N(6)-biotinyl-L-lysyl-[protein] + malonyl-CoA [RHEA:54728]
